Inorganic Ion Transport and Metabolism in Lactobacillus thailandensis DSM 22698 JCM 13996
Subsystem of EMBL GEMs Lactobacillus thailandensis DSM 22698 JCM 13996, a genome-scale metabolic model of Lactobacillus thailandensis DSM 22698 JCM 13996. It holds 14 reactions and 5 genes.
The model file names no subsystems; reactions are grouped by the subsystem or pathway that their identifiers have in BiGG, VMH, KEGG or MetaCyc, so a group may be only a fragment of its pathway.

1. Cuprous Oxidase (Cu+1) (CU1Opp), EC 1.16.3
   4 Cu+ + 4 H+ + O2 -> 4 Cu2+ + 2 H2O  (periplasm)
   Genes: WP_054749301.1

2. Copper transport in via permease (no H+) (CU2tpp)
   Cu2+ [periplasm] -> Cu2+ [cytosol]

3. Iron (II) transport via ABC system (periplasm) (FE2abcpp)
   ATP [cytosol] + H2O [cytosol] + Fe2+ [periplasm] -> ADP [cytosol] + Fe2+ [cytosol] + H+ [cytosol] + Phosphate [cytosol]
   Genes: WP_054750270.1

4. Ferroxidase (FEROpp), EC 1.16.3.1
   4 Fe2+ + 4 H+ + O2 -> 4 Fe3+ + 2 H2O  (periplasm)
   Genes: WP_054749301.1

5. Potassium transport in via proton symport (periplasm) (Kt2pp)
   H+ [periplasm] + Potassium [periplasm] -> H+ [cytosol] + Potassium [cytosol]
   Genes: WP_054749134.1

6. Magnesium (Mg+2) ABC transporter (ubtake, periplasm) (MG2uabcpp), EC 3.6.3.2
   ATP [cytosol] + H2O [cytosol] + Magnesium [periplasm] -> ADP [cytosol] + H+ [cytosol] + Magnesium [cytosol] + Phosphate [cytosol]
   Genes: WP_054750170.1

7. Ammonia reversible transport (periplasm) (NH4tpp)
   Ammonium [periplasm] <-> Ammonium [cytosol]
   Genes: none (spontaneous)

8. O2 transport via diffusion (periplasm) (O2tpp)
   O2 [periplasm] <-> O2 [cytosol]
   Genes: none (spontaneous)

9. Cobalt (Co+2) transport out via proton antiport (periplasm) (COBALT2t3pp)
   Co2+ [cytosol] + H+ [periplasm] -> H+ [cytosol] + Co2+ [periplasm]
   Genes: WP_054750141.1

10. Cobalt transport in via permease (no H+) (COBALT2tpp)
   Co2+ [periplasm] -> Co2+ [cytosol]

11. Manganese (Mn+2) transport out via proton antiport (periplasm) (MN2t3pp)
   Mn2+ [cytosol] + H+ [periplasm] -> H+ [cytosol] + Mn2+ [periplasm]
   Genes: WP_054750141.1

12. Manganese transport in via permease (no H+) (MN2tpp)
   Mn2+ [periplasm] -> Mn2+ [cytosol]

13. Nickle (Ni+2) transport out via proton antiport (periplasm) (NI2t3pp)
   Nickel [cytosol] + H+ [periplasm] -> H+ [cytosol] + Nickel [periplasm]
   Genes: WP_054750141.1

14. Nickel (+2) transport in via permease (no H+) (NI2tpp)
   Nickel [periplasm] -> Nickel [cytosol]

Genes: WP_054750141.1, WP_054749301.1, WP_054750270.1, WP_054749134.1, WP_054750170.1